MapMan bin: Cytoskeleton organisation > microfilament network > actin polymerisation
Species: Setaria italica
Database: MapMan bin assignment (PLAZA 5.0)
Identifier: 20.2.2
Parent bin: Cytoskeleton organisation > microfilament network
Child terms with annotated genes: Cytoskeleton organisation > microfilament network > actin polymerisation > Arp2/3 actin polymerization initiation complex (11); Cytoskeleton organisation > microfilament network > actin polymerisation > SCAR/WAVE ARP2/3-activating complex (12); Cytoskeleton organisation > microfilament network > actin polymerisation > profilin actin nucleation protein (4); Cytoskeleton organisation > microfilament network > actin polymerisation > fimbrin actin-crosslinking factor (3); Cytoskeleton organisation > microfilament network > actin polymerisation > villin actin-crosslinking factor (6); Cytoskeleton organisation > microfilament network > actin polymerisation > formin actin filament elongation factor activities (17); Cytoskeleton organisation > microfilament network > actin polymerisation > actin capping protein heterodimer (2); Cytoskeleton organisation > microfilament network > actin polymerisation > actin-depolymerizing factor (ADF) (10)

Cytoskeleton organisation > microfilament network > actin polymerisation > Arp2/3 actin polymerization initiation complex (11):
- Seita.1G023900
- Seita.1G220000
- Seita.1G365900
- Seita.2G259300
- Seita.4G100400
- Seita.5G247900
- Seita.6G077300
- Seita.7G163400
- Seita.8G153100
- Seita.9G012200
- Seita.9G225400

Cytoskeleton organisation > microfilament network > actin polymerisation > SCAR/WAVE ARP2/3-activating complex (12):
- Seita.5G004200
- Seita.5G196000
- Seita.1G377300
- Seita.2G441900
- Seita.6G070600
- Seita.9G543000
- Seita.5G326200
- Seita.5G146900
- Seita.9G037400
- Seita.3G128700
- Seita.5G231600
- Seita.9G436200

Cytoskeleton organisation > microfilament network > actin polymerisation > profilin actin nucleation protein (4):
Seita.5G311800, Seita.4G072100, Seita.5G135100, Seita.3G173500

Cytoskeleton organisation > microfilament network > actin polymerisation > fimbrin actin-crosslinking factor (3):
Seita.5G180900, Seita.1G298100, Seita.1G213800

Cytoskeleton organisation > microfilament network > actin polymerisation > villin actin-crosslinking factor (6):
Seita.4G066100, Seita.4G190500, Seita.5G454400, Seita.7G227100, Seita.7G265800, Seita.9G398900

Cytoskeleton organisation > microfilament network > actin polymerisation > formin actin filament elongation factor activities (17):
Seita.1G079300, Seita.1G314500, Seita.1G350100, Seita.2G275300, Seita.2G343500, Seita.2G373300, Seita.2G376700, Seita.3G072000, Seita.3G364100, Seita.5G078800, Seita.5G414700, Seita.6G105600, Seita.6G156500, Seita.7G002600, Seita.7G125600, Seita.9G274200, Seita.9G499700

Cytoskeleton organisation > microfilament network > actin polymerisation > actin capping protein heterodimer (2):
- Seita.2G428400
- Seita.9G383900

Cytoskeleton organisation > microfilament network > actin polymerisation > actin-depolymerizing factor (ADF) (10):
- Seita.1G263200
- Seita.2G315600
- Seita.3G063200
- Seita.7G193600
- Seita.9G033900
- Seita.9G034000
- Seita.9G068800
- Seita.9G350400
- Seita.9G450500
- Seita.9G472600
